# alpha-Linolenic acid metabolism - Volvox carteri f. nagariensis
KEGG pathway vcn00592
Organism: Volvox carteri f. nagariensis (Eukaryotes > Plants > Green algae > Chlorophyceae)
Genes are placed on KEGG's reference pathway by orthology. The organism may not use every step.
Class: Metabolism > Lipid metabolism

[Jasmonic acid biosynthesis (module M00113, partly present)]
(1) (9Z,12Z,15Z)-Octadecatrienoic acid => 13(S)-HPOT. (9Z,12Z,15Z)-Octadecatrienoic acid + Oxygen <=> 13(S)-HPOT (R07869, EC 1.13.11.12). Catalysed by lipoxygenase: VOLCADRAFT_105417.
(2) 13(S)-HPOT => (9Z,15Z)-(13S)-12,13-Epoxyoctadeca-9,11,15-trienoic acid. Reaction R07863. No gene is listed for this step.
(3) (9Z,15Z)-(13S)-12,13-Epoxyoctadeca-9,11,15-trienoic acid => (9S,13S,15Z)-12-Oxophyto-10,15-dienoate. Reaction R03402. No gene is listed for this step.
(4) (9S,13S,15Z)-12-Oxophyto-10,15-dienoate => (9S,13S,15Z)-12-Oxo-10,11-dihydrophyto-15-enoate. (9S,13S,15Z)-12-Oxo-10,11-dihydrophyto-15-enoate + NADP+ <=> (9S,13S,15Z)-12-Oxophyto-10,15-dienoate + NADPH + H+ (R03401, EC 1.3.1.42). Catalysed by 12-oxophytodienoic acid reductase: VOLCADRAFT_81300.
(5) (9S,13S,15Z)-12-Oxo-10,11-dihydrophyto-15-enoate => OPC8-CoA. Reaction R07887. No gene is listed for this step.
(6) OPC8-CoA => trans-2-Enoyl-OPC8-CoA. OPC8-CoA + FAD <=> trans-2-Enoyl-OPC8-CoA + FADH2 (R07888, EC 1.3.3.6). Catalysed by acyl-CoA oxidase: VOLCADRAFT_104659, VOLCADRAFT_58804, VOLCADRAFT_92640, VOLCADRAFT_93927, VOLCADRAFT_93964.
(7) trans-2-Enoyl-OPC8-CoA => 3-Oxo-OPC8-CoA. 3-Hydroxy-OPC8-CoA <=> trans-2-Enoyl-OPC8-CoA + H2O (R07889, EC 4.2.1.17). Catalysed by enoyl-CoA hydratase/3-hydroxyacyl-CoA dehydrogenase: VOLCADRAFT_74021. Alternatively: 3-Hydroxy-OPC8-CoA + NAD+ <=> 3-Oxo-OPC8-CoA + NADH + H+ (R07890, EC 1.1.1.211, 1.1.1.35). Catalysed by enoyl-CoA hydratase/3-hydroxyacyl-CoA dehydrogenase: VOLCADRAFT_74021.
(8) 3-Oxo-OPC8-CoA => OPC6-CoA. OPC6-CoA + Acetyl-CoA <=> CoA + 3-Oxo-OPC8-CoA (R07891, EC 2.3.1.16). Catalysed by acetyl-CoA acyltransferase 1: VOLCADRAFT_102696.
(9) OPC6-CoA => trans-2-Enoyl-OPC6-CoA. OPC6-CoA + FAD <=> trans-2-Enoyl-OPC6-CoA + FADH2 (R07892, EC 1.3.3.6). Catalysed by acyl-CoA oxidase: VOLCADRAFT_104659, VOLCADRAFT_58804, VOLCADRAFT_92640, VOLCADRAFT_93927, VOLCADRAFT_93964.
(10) trans-2-Enoyl-OPC6-CoA => 3-Oxo-OPC6-CoA. 3-Hydroxy-OPC6-CoA <=> trans-2-Enoyl-OPC6-CoA + H2O (R07893, EC 4.2.1.17). Catalysed by enoyl-CoA hydratase/3-hydroxyacyl-CoA dehydrogenase: VOLCADRAFT_74021. Alternatively: 3-Hydroxy-OPC6-CoA + NAD+ <=> 3-Oxo-OPC6-CoA + NADH + H+ (R07894, EC 1.1.1.211, 1.1.1.35). Catalysed by enoyl-CoA hydratase/3-hydroxyacyl-CoA dehydrogenase: VOLCADRAFT_74021.
(11) 3-Oxo-OPC6-CoA => OPC4-CoA. OPC4-CoA + Acetyl-CoA <=> CoA + 3-Oxo-OPC6-CoA (R07895, EC 2.3.1.16). Catalysed by acetyl-CoA acyltransferase 1: VOLCADRAFT_102696.
(12) OPC4-CoA => trans-2-Enoyl-OPC4-CoA. OPC4-CoA + FAD <=> trans-2-Enoyl-OPC4-CoA + FADH2 (R07896, EC 1.3.3.6). Catalysed by acyl-CoA oxidase: VOLCADRAFT_104659, VOLCADRAFT_58804, VOLCADRAFT_92640, VOLCADRAFT_93927, VOLCADRAFT_93964.
(13) trans-2-Enoyl-OPC4-CoA => 3-Oxo-OPC4-CoA. 3-Hydroxy-OPC4-CoA <=> trans-2-Enoyl-OPC4-CoA + H2O (R07897, EC 4.2.1.17). Catalysed by enoyl-CoA hydratase/3-hydroxyacyl-CoA dehydrogenase: VOLCADRAFT_74021. Alternatively: 3-Hydroxy-OPC4-CoA + NAD+ <=> 3-Oxo-OPC4-CoA + NADH + H+ (R07898, EC 1.1.1.211, 1.1.1.35). Catalysed by enoyl-CoA hydratase/3-hydroxyacyl-CoA dehydrogenase: VOLCADRAFT_74021.
(14) 3-Oxo-OPC4-CoA => (+)-7-Isojasmonic acid CoA. (+)-7-Isojasmonic acid CoA + Acetyl-CoA <=> CoA + 3-Oxo-OPC4-CoA (R07899, EC 2.3.1.16). Catalysed by acetyl-CoA acyltransferase 1: VOLCADRAFT_102696.
(15) (+)-7-Isojasmonic acid CoA => (+)-7-Isojasmonic acid. Reaction R07902. No gene is listed for this step.

[Further reactions]
  (9Z,12Z,15Z)-Octadecatrienoic acid => 9(S)-HPOT. (9Z,12Z,15Z)-Octadecatrienoic acid + Oxygen <=> 9(S)-HPOT (R07864, EC 1.13.11.12). Catalysed by lipoxygenase: VOLCADRAFT_105417.
  Phosphatidylcholine => (9Z,12Z,15Z)-Octadecatrienoic acid. Phosphatidylcholine + H2O <=> 1-Acyl-sn-glycero-3-phosphocholine + (9Z,12Z,15Z)-Octadecatrienoic acid (R07859, EC 3.1.1.4). Catalysed by TAG lipase / steryl ester hydrolase / phospholipase A2 / LPA acyltransferase: VOLCADRAFT_117294.
